One subsystem of BIOMASS (hanpo-GEM), a genome-scale metabolic model of Ogataea polymorpha: 63 reactions and 53 genes.

- 3-methyl-2-oxobutanoate + H+ → carbon dioxide + isobutyraldehyde in the cytoplasm. 3-methyl-2-oxobutanoate decarboxylase (EC 4.1.1.-, 4.1.1.1, 4.1.1.43, 4.1.1.74), encoded by Hanpo2_13455 or Hanpo2_95297 or Hanpo2_99052 or Hanpo2_99052 or Hanpo2_99052. Included by getModelFromHomology
- H+ + isobutyraldehyde + NADH → isobutanol + NAD in the cytoplasm. aldehyde dehydrogenase (isobutyl alcohol, NAD) (EC 1.1.1.-, 1.1.1.1, 1.1.1.284), encoded by Hanpo2_15412 or Hanpo2_82460 or Hanpo2_97210 or Hanpo2_15412 or Hanpo2_82460. Included by getModelFromHomology
- H+ + isobutyraldehyde + NADPH → isobutanol + NADP(+) in the cytoplasm. aldehyde dehydrogenase (isobutyl alcohol, NADP) (EC 1.1.1.2), encoded by Hanpo2_15478 or Hanpo2_15480 or Hanpo2_16382 or Hanpo2_16921 or Hanpo2_81378 or Hanpo2_15478 or Hanpo2_15480 or Hanpo2_16382 or Hanpo2_16921 or Hanpo2_81378. Included by getModelFromHomology
- acetaldehyde + H2O + NADP(+) → acetate + 2 H+ + NADPH in the cytoplasm. aldehyde dehydrogenase (acetaldehyde, NADP) (EC 1.2.1.4), encoded by Hanpo2_16609 or Hanpo2_16764 or Hanpo2_50694 or Hanpo2_92047 or Hanpo2_92307 or Hanpo2_94101. Included by getModelFromHomology
- acetate + ATP + coenzyme A → acetyl-CoA + AMP + diphosphate in the cytoplasm. acetyl-CoA synthetase (EC 6.2.1.1), encoded by Hanpo2_15301 or Hanpo2_15387 or Hanpo2_15301 or Hanpo2_15387. Included by getModelFromHomology
- H2O + indol-3-ylacetaldehyde + NADP(+) → 2 H+ + indole-3-acetate + NADPH in the cytoplasm. aldehyde dehydrogenase (indole-3-acetaldehyde, NADP) (EC 1.2.1.4), encoded by Hanpo2_16609 or Hanpo2_16764 or Hanpo2_50694 or Hanpo2_92047 or Hanpo2_92307 or Hanpo2_94101. Included by getModelFromHomology
- (S)-3-methyl-2-oxopentanoate + H+ → 2-methylbutanal + carbon dioxide in the cytoplasm. 3-methyl-2-oxopentanoate decarboxylase (EC 4.1.1.-, 4.1.1.1, 4.1.1.43, 4.1.1.74), encoded by Hanpo2_99052 or Hanpo2_13455 or Hanpo2_95297 or Hanpo2_99052 or Hanpo2_99052 or Hanpo2_99052. Included by getModelFromHomology
- 2-methylbutanal + H+ + NADH → 2-methylbutanol + NAD in the cytoplasm. aldehyde dehydrogenase (2-methylbutanol, NAD) (EC 1.1.1.-, 1.1.1.1, 1.1.1.284), encoded by Hanpo2_15412 or Hanpo2_82460 or Hanpo2_97210 or Hanpo2_15412 or Hanpo2_82460. Included by getModelFromHomology
- 2-methylbutanal + H+ + NADPH → 2-methylbutanol + NADP(+) in the cytoplasm. aldehyde dehydrogenase (2-methylbutanol, NADP) (EC 1.1.1.-, 1.1.1.2), encoded by Hanpo2_15478 or Hanpo2_15480 or Hanpo2_16382 or Hanpo2_16921 or Hanpo2_81378 or Hanpo2_15351 or Hanpo2_15489 or Hanpo2_15624 or Hanpo2_16387 or Hanpo2_17038 or Hanpo2_81143 or Hanpo2_15478 or Hanpo2_15480 or Hanpo2_16382 or Hanpo2_16921 or Hanpo2_81378. Included by getModelFromHomology
- 4-methyl-2-oxopentanoate + H+ → 3-methylbutanal + carbon dioxide in the cytoplasm. 4-methyl-2-oxopentanoate decarboxylase (EC 4.1.1.-), encoded by Hanpo2_99052. Included by getModelFromHomology
- 3-methylbutanal + H+ + NADH → isoamylol + NAD in the cytoplasm. aldehyde dehydrogenase (isoamyl alcohol, NAD) (EC 1.1.1.-, 1.1.1.1, 1.1.1.284), encoded by Hanpo2_15412 or Hanpo2_82460 or Hanpo2_97210 or Hanpo2_15412 or Hanpo2_82460. Included by getModelFromHomology
- 3-methylbutanal + H+ + NADPH → isoamylol + NADP(+) in the cytoplasm. aldehyde dehydrogenase (isoamyl alcohol, NADP) (EC 1.1.1.2), encoded by Hanpo2_15478 or Hanpo2_15480 or Hanpo2_16382 or Hanpo2_16921 or Hanpo2_81378 or Hanpo2_15478 or Hanpo2_15480 or Hanpo2_16382 or Hanpo2_16921 or Hanpo2_81378. Included by getModelFromHomology
- acetate + ATP + coenzyme A → acetyl-CoA + AMP + diphosphate in the nucleus. acetyl-CoA synthetase nuclear (EC 6.2.1.1), encoded by Hanpo2_15301 or Hanpo2_15387. Included by getModelFromHomology
- acetaldehyde + H+ + NADH → ethanol + NAD in the mitochondrion. mitochondrial alcohol dehydrogenase (EC 1.1.1.1), encoded by Hanpo2_15412 or Hanpo2_82460. Included by getModelFromHomology
- 2-methylbutanal + H+ + NADH → 2-methylbutanol + NAD in the mitochondrion. aldehyde dehydrogenase (2-methylbutanol, NAD) (EC 1.1.1.1), encoded by Hanpo2_15412 or Hanpo2_82460. Included by getModelFromHomology
- H+ + NADH + phenylacetaldehyde → 2-phenylethanol + NAD in the cytoplasm. aldehyde dehydrogenase (2-phenylethanol, NAD) (EC 1.1.1.-, 1.1.1.1, 1.1.1.284), encoded by Hanpo2_15412 or Hanpo2_82460 or Hanpo2_97210 or Hanpo2_15412 or Hanpo2_82460. Included by getModelFromHomology
- H+ + NADH + phenylacetaldehyde → 2-phenylethanol + NAD in the mitochondrion. aldehyde dehydrogenase (2-phenylethanol, NAD) (EC 1.1.1.1), encoded by Hanpo2_15412 or Hanpo2_82460. Included by getModelFromHomology
- H+ + NADPH + phenylacetaldehyde → 2-phenylethanol + NADP(+) in the cytoplasm. aldehyde dehydrogenase (2-phenylethanol, NADP) (EC 1.1.1.2), encoded by Hanpo2_15478 or Hanpo2_15480 or Hanpo2_16382 or Hanpo2_16921 or Hanpo2_81378 or Hanpo2_15478 or Hanpo2_15480 or Hanpo2_16382 or Hanpo2_16921 or Hanpo2_81378. Included by getModelFromHomology
- 3-aminopropanal + H2O + NAD → beta-alanine + 2 H+ + NADH in the cytoplasm. aldehyde dehydrogenase (3-aminopropanal, NAD) (EC 1.2.1.3), encoded by Hanpo2_98060 or Hanpo2_16764 or Hanpo2_50694 or Hanpo2_92047 or Hanpo2_92307 or Hanpo2_94101 or Hanpo2_16764 or Hanpo2_50694 or Hanpo2_92047 or Hanpo2_92307 or Hanpo2_94101. Included by getModelFromHomology
- acetaldehyde + H2O + NAD → acetate + 2 H+ + NADH in the mitochondrion. aldehyde dehydrogenase (acetylaldehyde, NAD) (EC 1.2.1.5), encoded by Hanpo2_16764 or Hanpo2_50694 or Hanpo2_92047 or Hanpo2_92307 or Hanpo2_94101. Included by getModelFromHomology
- acetate + ATP + coenzyme A → acetyl-CoA + AMP + diphosphate in the mitochondrion. acetyl-CoA synthetase (EC 6.2.1.1), encoded by Hanpo2_15301 or Hanpo2_15387. Included by getModelFromHomology
- acetaldehyde + H2O + NADP(+) → acetate + 2 H+ + NADPH in the mitochondrion. aldehyde dehydrogenase (acetylaldehyde, NADP) (EC 1.2.1.5), encoded by Hanpo2_16609 or Hanpo2_16656 or Hanpo2_16764 or Hanpo2_50694 or Hanpo2_92047 or Hanpo2_92307 or Hanpo2_94101 or Hanpo2_16764 or Hanpo2_50694 or Hanpo2_92047 or Hanpo2_92307 or Hanpo2_94101. Included by getModelFromHomology
- H2O + indol-3-ylacetaldehyde + NAD → 2 H+ + indole-3-acetate + NADH in the mitochondrion. aldehyde dehydrogenase (indole-3-acetaldehyde, NAD) (EC 1.2.1.5), encoded by Hanpo2_16764 or Hanpo2_50694 or Hanpo2_92047 or Hanpo2_92307 or Hanpo2_94101. Included by getModelFromHomology
- H2O + indol-3-ylacetaldehyde + NADP(+) → 2 H+ + indole-3-acetate + NADPH in the mitochondrion. aldehyde dehydrogenase (indole-3-acetaldehyde, NADP) (EC 1.2.1.5), encoded by Hanpo2_16609 or Hanpo2_16656 or Hanpo2_16764 or Hanpo2_50694 or Hanpo2_92047 or Hanpo2_92307 or Hanpo2_94101 or Hanpo2_16764 or Hanpo2_50694 or Hanpo2_92047 or Hanpo2_92307 or Hanpo2_94101. Included by getModelFromHomology
- 3-methylbutanal + H+ + NADH → isoamylol + NAD in the mitochondrion. aldehyde dehydrogenase (isoamyl alcohol, NAD) (EC 1.1.1.1), encoded by Hanpo2_15412 or Hanpo2_82460. Included by getModelFromHomology
- H+ + isobutyraldehyde + NADH → isobutanol + NAD in the mitochondrion. aldehyde dehydrogenase (isobutyl alcohol, NAD) (EC 1.1.1.1), encoded by Hanpo2_15412 or Hanpo2_82460. Included by getModelFromHomology
- H2O + NAD + phenylacetaldehyde → 2 H+ + NADH + phenylacetic acid in the cytoplasm. aldehyde dehydrogenase (phenylacetaldehyde, NAD) (EC 1.2.1.3), encoded by Hanpo2_16764 or Hanpo2_50694 or Hanpo2_92047 or Hanpo2_92307 or Hanpo2_94101 or Hanpo2_16764 or Hanpo2_50694 or Hanpo2_92047 or Hanpo2_92307 or Hanpo2_94101. Included by getModelFromHomology
- H+ + indol-3-ylacetaldehyde + NADH → NAD + tryptophol in the mitochondrion. aldehyde dehydrogenase (tryptophol, NAD) (EC 1.1.1.1), encoded by Hanpo2_15412 or Hanpo2_82460. Included by getModelFromHomology
- 4-aminobutanal + H2O + NAD → gamma-aminobutyrate + 2 H+ + NADH in the mitochondrion. Aminobutyraldehyde dehydrogenase (EC 1.2.1.5), encoded by Hanpo2_16764 or Hanpo2_50694 or Hanpo2_92047 or Hanpo2_92307 or Hanpo2_94101. Included by getModelFromHomology
- D-fructose 1-phosphate ⇌ D-glyceraldehyde + dihydroxyacetone phosphate in the cytoplasm. D-fructose 1-phosphate D-glyceraldehyde-3-phosphate-lyase (EC 4.1.2.13), encoded by Hanpo2_100096. Included by getModelFromHomology
- D-fructose 1,6-bisphosphate ⇌ dihydroxyacetone phosphate + glyceraldehyde 3-phosphate in the cytoplasm. fructose-bisphosphate aldolase (EC 4.1.2.13), encoded by Hanpo2_100096. Included by getModelFromHomology
- sedoheptulose 1,7-bisphosphate ⇌ D-erythrose 4-phosphate + dihydroxyacetone phosphate in the cytoplasm. sedoheptulose 1,7-bisphosphate D-glyceraldehyde-3-phosphate-lyase (EC 4.1.2.13), encoded by Hanpo2_100096. Included by getModelFromHomology
- dihydroxyacetone phosphate ⇌ glyceraldehyde 3-phosphate in the cytoplasm. triose-phosphate isomerase (EC 5.3.1.1), encoded by Hanpo2_44849. Included by getModelFromHomology
- glyceraldehyde 3-phosphate + NAD + phosphate ⇌ 1,3-bisphospho-D-glycerate + H+ + NADH in the cytoplasm. glyceraldehyde-3-phosphate dehydrogenase (EC 1.2.1.12), encoded by Hanpo2_89929 or Hanpo2_89929 or Hanpo2_89929. Included by getModelFromHomology
- 1,3-bisphospho-D-glycerate ⇌ 2,3-bisphospho-D-glyceric acid + H+ in the cytoplasm. diphosphoglyceromutase (EC 5.4.2.11), encoded by Hanpo2_11645 or Hanpo2_82924. Included by getModelFromHomology
- 1,3-bisphospho-D-glycerate + ADP ⇌ 3-phosphonato-D-glycerate(3-) + ATP in the cytoplasm. phosphoglycerate kinase (EC 2.7.2.3), encoded by Hanpo2_102344. Included by getModelFromHomology
- 3-phosphonato-D-glycerate(3-) ⇌ 2-phospho-D-glyceric acid in the cytoplasm. phosphoglycerate mutase (EC 5.4.2.11), encoded by Hanpo2_15189 or Hanpo2_11645 or Hanpo2_82924. Included by getModelFromHomology
- 2-phospho-D-glyceric acid ⇌ H2O + phosphoenolpyruvate in the cytoplasm. enolase (EC 4.2.1.11), encoded by Hanpo2_25347 or Hanpo2_25347 or Hanpo2_25347 or Hanpo2_25347 or Hanpo2_25347. Included by getModelFromHomology
- ADP + H+ + phosphoenolpyruvate → ATP + pyruvate in the cytoplasm. pyruvate kinase (EC 2.7.1.40), encoded by Hanpo2_15725 or Hanpo2_15725. Included by getModelFromHomology
- H+ + pyruvate → acetaldehyde + carbon dioxide in the cytoplasm. pyruvate decarboxylase (EC 4.1.1.-, 4.1.1.1, 4.1.1.43, 4.1.1.74), encoded by Hanpo2_13455 or Hanpo2_95297 or Hanpo2_99052 or Hanpo2_99052 or Hanpo2_99052. Included by getModelFromHomology
- 2 acetaldehyde → (R)-acetoin in the cytoplasm. acetaldehyde condensation (EC 4.1.1.-, 4.1.1.1, 4.1.1.43, 4.1.1.74), encoded by Hanpo2_13455 or Hanpo2_95297 or Hanpo2_99052 or Hanpo2_99052 or Hanpo2_99052. Included by getModelFromHomology
- acetaldehyde + H+ + pyruvate → (R)-acetoin + carbon dioxide in the cytoplasm. pyruvate decarboxylase (acetoin-forming) (EC 4.1.1.-, 4.1.1.1, 4.1.1.43, 4.1.1.74), encoded by Hanpo2_13455 or Hanpo2_95297 or Hanpo2_99052 or Hanpo2_99052 or Hanpo2_99052. Included by getModelFromHomology
- acetaldehyde + H+ + NADH → ethanol + NAD in the cytoplasm. alcohol dehydrogenase, (acetaldehyde to ethanol) (EC 1.1.1.1), encoded by Hanpo2_15412 or Hanpo2_82460 or Hanpo2_15412 or Hanpo2_82460. Included by getModelFromHomology
- ethanol + NAD → acetaldehyde + H+ + NADH in the cytoplasm. alcohol dehydrogenase (ethanol to acetaldehyde) (EC 1.1.1.1), encoded by Hanpo2_15412 or Hanpo2_82460. Included by getModelFromHomology
- acetaldehyde + H2O + NAD → acetate + H+ + NADH in the cytoplasm. acetaldehyde dehydrogenase (EC 1.2.1.3), encoded by Hanpo2_98060 or Hanpo2_16764 or Hanpo2_50694 or Hanpo2_92047 or Hanpo2_92307 or Hanpo2_94101 or Hanpo2_16609 or Hanpo2_16656 or Hanpo2_16764 or Hanpo2_50694 or Hanpo2_92047 or Hanpo2_92307 or Hanpo2_94101 or Hanpo2_16764 or Hanpo2_50694 or Hanpo2_92047 or Hanpo2_92307 or Hanpo2_94101. Included by getModelFromHomology
- formaldehyde + glutathione + NAD → H+ + NADH + S-formylglutathione in the cytoplasm. formaldehyde dehydrogenase (EC 1.1.1.-, 1.1.1.1, 1.1.1.284), encoded by Hanpo2_97210. Included by getModelFromHomology
- ATP + D-fructose → ADP + D-fructose 6-phosphate + H+ in the cytoplasm. hexokinase (D-fructose:ATP) (EC 2.7.1.1), encoded by Hanpo2_51058 or Hanpo2_99403 or Hanpo2_51058 or Hanpo2_99403. Included by getModelFromHomology
- D-glucose 6-phosphate ⇌ D-fructose 6-phosphate in the cytoplasm. glucose-6-phosphate isomerase (EC 5.3.1.9), encoded by Hanpo2_15567. Included by getModelFromHomology
- ATP + D-fructose 6-phosphate → ADP + D-fructose 1,6-bisphosphate + H+ in the cytoplasm. phosphofructokinase (EC 2.7.1.11), encoded by Hanpo2_15722 or Hanpo2_16992 or Hanpo2_15722 or (Hanpo2_16992 and Hanpo2_15722) or Hanpo2_16992. Included by getModelFromHomology
- D-fructose 1,6-bisphosphate + H2O → D-fructose 6-phosphate + phosphate in the cytoplasm. fructose-bisphosphatase (EC 3.1.3.11), encoded by Hanpo2_16585. Included by getModelFromHomology
- ATP + D-glucose → ADP + D-glucose 6-phosphate + H+ in the cytoplasm. hexokinase (D-glucose:ATP) (EC 2.7.1.1, 2.7.1.2), encoded by Hanpo2_51058 or Hanpo2_99403 or Hanpo2_51058 or Hanpo2_99403 or Hanpo2_51058 or Hanpo2_99403. Included by getModelFromHomology
- D-glucose 6-phosphate ⇌ D-glucose 1-phosphate in the cytoplasm. phosphoglucomutase (EC 5.4.2.2), encoded by Hanpo2_102034 or Hanpo2_102034. Included by getModelFromHomology
- ATP + D-mannose → ADP + D-mannose 6-phosphate + H+ in the cytoplasm. hexokinase (D-mannose:ATP) (EC 2.7.1.1), encoded by Hanpo2_51058 or Hanpo2_99403 or Hanpo2_51058 or Hanpo2_99403. Included by getModelFromHomology
- H+ + indole-3-pyruvate → carbon dioxide + indol-3-ylacetaldehyde in the cytoplasm. indole-3-pyruvate decarboxylase (EC 4.1.1.-, 4.1.1.1, 4.1.1.43, 4.1.1.74), encoded by Hanpo2_13455 or Hanpo2_95297 or Hanpo2_99052 or Hanpo2_99052 or Hanpo2_99052. Included by getModelFromHomology
- H+ + indol-3-ylacetaldehyde + NADH → NAD + tryptophol in the cytoplasm. aldehyde dehydrogenase (tryptophol, NAD) (EC 1.1.1.-, 1.1.1.1, 1.1.1.284), encoded by Hanpo2_15412 or Hanpo2_82460 or Hanpo2_97210 or Hanpo2_15412 or Hanpo2_82460. Included by getModelFromHomology
- ATP + oxaloacetate → ADP + carbon dioxide + phosphoenolpyruvate in the cytoplasm. phosphoenolpyruvate carboxykinase (EC 4.1.1.49), encoded by Hanpo2_9224. Included by getModelFromHomology
- alpha-D-ribose 1-phosphate(2-) ⇌ ribose-5-phosphate in the cytoplasm. phosphopentomutase (EC 5.4.2.2, 5.4.2.7), encoded by Hanpo2_102034 or Hanpo2_102034 or Hanpo2_75847. Included by getModelFromHomology
- coenzyme A + NAD + pyruvate → acetyl-CoA + carbon dioxide + NADH in the mitochondrion. pyruvate dehydrogenase (EC 1.2.4.1, 1.8.1.4, 2.3.1.12), encoded by (Hanpo2_15670 and Hanpo2_16822 and Hanpo2_91309 and Hanpo2_16409 and Hanpo2_15951) or Hanpo2_17478. Included by getModelFromHomology
- dihydrolipoamide + NAD → H+ + lipoamide + NADH in the mitochondrion. glycine-cleavage complex (lipoamide) (EC 1.2.4.2, 1.4.4.2, 1.8.1.4, 2.1.2.10, 2.3.1.61), encoded by Hanpo2_17478 and Hanpo2_91309 and Hanpo2_17421. Included by getModelFromHomology
- 2-oxoglutarate + H+ + lipoamide → carbon dioxide + S(8)-succinyldihydrolipoamide in the mitochondrion. oxoglutarate dehydrogenase (lipoamide) (EC 1.2.4.2, 1.8.1.4, 2.3.1.61), encoded by Hanpo2_17478 and Hanpo2_91309 and Hanpo2_17421. Included by getModelFromHomology
- coenzyme A + S(8)-succinyldihydrolipoamide → dihydrolipoamide + succinyl-CoA in the mitochondrion. oxoglutarate dehydrogenase (dihydrolipoamide S-succinyltransferase) (EC 1.2.4.2, 1.8.1.4, 2.3.1.61), encoded by Hanpo2_17478 and Hanpo2_91309 and Hanpo2_17421. Included by getModelFromHomology
- ATP + sedoheptulose 7-phosphate → ADP + H+ + sedoheptulose 1,7-bisphosphate in the cytoplasm. phosphofructokinase (s7p) (EC 2.7.1.11), encoded by Hanpo2_15722 or Hanpo2_16992 or Hanpo2_15722 or (Hanpo2_16992 and Hanpo2_15722) or Hanpo2_16992. Included by getModelFromHomology
- sedoheptulose 1,7-bisphosphate → phosphate + sedoheptulose 7-phosphate in the cytoplasm. sedoheptulose bisphosphatase (EC 3.1.3.37), encoded by Hanpo2_98346. Included by getModelFromHomology

Subsystem: Glycolysis